Gluconeogenesis in Acinetobacter apis

Class: Carbohydrate biosynthesis. Proteins placed by automatic annotation (unreviewed entries).

Member: pyruvate, water dikinase (EC 2.7.9.2). Genes: SAMN05444584_0797 (A0A217EEB5)
  pyruvate + ATP + H2O = phosphoenolpyruvate + AMP + phosphate + 2 H(+) [RHEA:11364]
Member: glucose-6-phosphate isomerase (EC 5.3.1.9). Genes: pgi (SAMN05444584_2087, A0A217EIG3)
  alpha-D-glucose 6-phosphate = beta-D-fructose 6-phosphate [RHEA:11816]
Member: triose-phosphate isomerase (EC 5.3.1.1). Genes: tpiA (SAMN05444584_1452, A0A217EGL8)
  D-glyceraldehyde 3-phosphate = dihydroxyacetone phosphate [RHEA:18585]
